Pathway: FoxO signaling pathway - Halichoeres trimaculatus (threespot wrasse)
KEGG pathway htc04068
Organism: Halichoeres trimaculatus (threespot wrasse) (Eukaryotes > Animals > Fishes > other Teleostei)
The steps and any description are KEGG's general ones. This genome's genes are matched to them by orthology.
Only part of this genome's gene assignments is listed here.
Class: Environmental Information Processing > Signal transduction

The forkhead box O (FOXO) family of transcription factors regulates the expression of genes in cellular physiological events including apoptosis, cell-cycle control, glucose metabolism, oxidative stress resistance, and longevity. A central regulatory mechanism of FOXO proteins is phosphorylation by the serine-threonine kinase Akt/protein kinase B (Akt/PKB), downstream of phosphatidylinositol 3-kinase (PI3K), in response to insulin or several growth factors. Phosphorylation at three conserved residues results in the export of FOXO proteins from the nucleus to the cytoplasm, thereby decreasing expression of FOXO target genes. In contrast, the stress-activated c-Jun N-terminal kinase (JNK) and the energy sensing AMP-activated protein kinase (AMPK), upon oxidative and nutrient stress stimuli phosphorylate and activate FoxOs. Aside from PKB, JNK and AMPK, FOXOs are regulated by multiple players through several post-translational modifications, including phosphorylation, but also acetylation, methylation and ubiquitylation.

Interactions and regulation (reference wiring, genes placed by orthology):
tgfb1a group (tgfb1a, tgfb5, tgfb2, tgfb3, 141802447 [TGFB3]) activates tgfbr1b group (tgfbr1b, tgfbr2b, tgfbr2l, 141802937 [TGFBR2]).
tgfbr1b group activates smad3a/smad3b.
ADP activates stk11.
stk11 activates prkaa2 group (prkaa2, prkaa1, prkab1b, prkab2, prkag1, prkag3a, prkag3b, 141805824 [PRKAB], 141804001 [PRKAG], 141807280 [PRKAG]) and foxo1a group (foxo1a, foxo3b, foxo6b, foxo3a, foxo4, 141791706 [FOXO1], 141801451 [FOXO6]) by phosphorylation.
prkaa2 group activates foxo1a group by phosphorylation.
AMP activates stk11.
smad10a group (smad10a, smad4a, 141790237 [SMAD4], 141800575 [SMAD4]) activates smad3a/smad3b.
mapk8b group (mapk8b, mapk9, mapk8a, mapk10) activates foxo1a group by phosphorylation.
141792248 [STK4] activates foxo1a group by phosphorylation.
nlk2/nlk1 inhibits foxo1a group by phosphorylation.
igf1 activates igf1rb/igf1ra.
igf1rb/igf1ra activates irs2b/irs4b/141785915 [IRS2].
irs2b/irs4b/141785915 [IRS2] activates pik3ca group (pik3ca, pik3cb, pik3cd, pik3r3b, pik3r2, pik3r1, 141804119 [PIK3CA_B_D], 141811081 [PIK3CA_B_D], 141788575 [PIK3R1_2_3], 141789959 [PIK3R1_2_3], 141804376 [PIK3R1_2_3]).
pik3ca group activates Phosphatidylinositol-3,4,5-trisphosphate.
Phosphatidylinositol-3,4,5-trisphosphate activates pdpk1b.
pdpk1b activates ikbkb/141785362 [IKBKA]/141795526 [IKBKA], akt3a group (akt3a, akt2, akt1, akt3b, 141791569 [AKT]) and sgk2b group (sgk2b, sgk1, sgk2a, sgk3, 141802939 [SGK1]) by phosphorylation.
sgk2b group inhibits foxo1a group by phosphorylation.
akt3a group activates ikbkb/141785362 [IKBKA]/141795526 [IKBKA] by phosphorylation.
akt3a group inhibits foxo1a group by phosphorylation.
ikbkb/141785362 [IKBKA]/141795526 [IKBKA] inhibits foxo1a group by phosphorylation.
ikbkb/141785362 [IKBKA]/141795526 [IKBKA] inhibits ptenb/141795199 [PTEN].
ptenb/141795199 [PTEN] inhibits Phosphatidylinositol-3,4,5-trisphosphate by dephosphorylation.
ins/insb activates insrb/insra.
insrb/insra activates irs2b/irs4b/141785915 [IRS2].
setd7 inhibits foxo1a group by methylation.
L-Glutamate activates grm1a.
grm1a binds homer2 group (homer2, homer1b, homer1, 141789143 [HOMER], 141804061 [HOMER]) and agap2/141787884 [AGAP2].
homer2 group indirectly activates pik3ca group.
agap2/141787884 [AGAP2] indirectly activates pik3ca group.
il6 indirectly activates stat3.
stat3 activates foxo1a group.
il10 indirectly activates stat3.
mapk12a group (mapk12a, mapk13, mapk14a, mapk11, mapk12b, 141799070 [P38]) activates foxo1a group by phosphorylation.
cdk2 inhibits foxo1a group by phosphorylation.
prmt1 activates foxo1a group by methylation.
usp7 inhibits foxo1a group.
foxo1a group induces expression of ccnb1/ccnb2/ccnb3, ccnd1 group (ccnd1, ccnd2a, ccndx, 141797162 [CCND1], 141810858 [CCND2]), ccng2/141790639 [CCNG2], cdkn2, cdkn2d, cdkn1a/cdkn1d, cdkn1bb, rbl2, plk1 group (plk1, plk2b, plk3, plk4), gadd45ab group (gadd45ab, gadd45ga, gadd45aa, 141789583 [GADD45], 141805735 [GADD45], 141805736 [GADD45], 141806133 [GADD45]), faslg/cd40lg, bcl2l11, bcl6aa/bcl6ab, bnip4/141805575 [BNIP3], atg12, 141788357 [GABARAP], cat, sod2, atm, pck1/pck2, g6pc1a.2 group (g6pc1a.2, g6pc1a.1, g6pc3, 141808673 [G6PC]), il7r, klf2b/141789676 [KLF2], s1pr1/s1pr4, rag1/rag2, fbxo32/fbxo25 and 141787136 [DEPP1].
egf activates egfra/141807370 [EGFR].
egfra/141807370 [EGFR] activates grb2b.
grb2b activates sos1/sos2.
sos1/sos2 activates kras/141796286 [HRAS]/141809809 [KRAS].
kras/141796286 [HRAS]/141809809 [KRAS] activates braf/raf1a/araf.
braf/raf1a/araf activates map2k1/map2k2a/map2k2b by phosphorylation.
map2k1/map2k2a/map2k2b activates mapk1/mapk3 by phosphorylation.
mapk1/mapk3 inhibits foxo1a group by phosphorylation.

Genes:
pik3ca (141788832): phosphatidylinositol-4,5-bisphosphate 3-kinase catalytic subunit alpha/beta/delta [K00922; EC 2.7.1.153]
pik3cb (141797745): phosphatidylinositol-4,5-bisphosphate 3-kinase catalytic subunit alpha/beta/delta [K00922; EC 2.7.1.153]
pik3cd (141799041): phosphatidylinositol-4,5-bisphosphate 3-kinase catalytic subunit alpha/beta/delta [K00922; EC 2.7.1.153]
141804119: phosphatidylinositol-4,5-bisphosphate 3-kinase catalytic subunit alpha/beta/delta [K00922; EC 2.7.1.153]
141811081: phosphatidylinositol-4,5-bisphosphate 3-kinase catalytic subunit alpha/beta/delta [K00922; EC 2.7.1.153]
g6pc1a.2 (141785166): glucose-6-phosphatase [K01084; EC 3.1.3.9]
g6pc1a.1 (141785187): glucose-6-phosphatase [K01084; EC 3.1.3.9]
g6pc3 (141785572): glucose-6-phosphatase [K01084; EC 3.1.3.9]
141808673: glucose-6-phosphatase [K01084; EC 3.1.3.9]
ptenb (141785035): phosphatidylinositol-3,4,5-trisphosphate 3-phosphatase and dual-specificity protein phosphatase PTEN [K01110; EC 3.1.3.16, 3.1.3.48, 3.1.3.67]
141795199: phosphatidylinositol-3,4,5-trisphosphate 3-phosphatase and dual-specificity protein phosphatase PTEN [K01110; EC 3.1.3.16, 3.1.3.48, 3.1.3.67]
pck1 (141791953): phosphoenolpyruvate carboxykinase (GTP) [K01596; EC 4.1.1.32]
pck2 (141807621): phosphoenolpyruvate carboxykinase (GTP) [K01596; EC 4.1.1.32]
cdk2 (141793133): cyclin-dependent kinase 2 [K02206; EC 2.7.11.22]
141788575: phosphoinositide-3-kinase regulatory subunit alpha/beta/delta [K02649]
pik3r3b (141789479): phosphoinositide-3-kinase regulatory subunit alpha/beta/delta [K02649]
141789959: phosphoinositide-3-kinase regulatory subunit alpha/beta/delta [K02649]
141804376: phosphoinositide-3-kinase regulatory subunit alpha/beta/delta [K02649]
pik3r2 (141804899): phosphoinositide-3-kinase regulatory subunit alpha/beta/delta [K02649]
pik3r1 (141805236): phosphoinositide-3-kinase regulatory subunit alpha/beta/delta [K02649]
141796286: GTPase HRas [K02833]
sos1 (141804328): son of sevenless [K03099]
sos2 (141806324): son of sevenless [K03099]
cat (141796569): catalase [K03781; EC 1.11.1.6]
skp2 (141805492): F-box and leucine-rich repeat protein 1 (S-phase kinase-associated protein 2) [K03875]
s1pr1 (141789634): sphingosine 1-phosphate receptor 1 [K04288]
s1pr4 (141789280): sphingosine 1-phosphate receptor 4 [K04293]
egf (141793171): epidermal growth factor [K04357]
egfra (141804103): epidermal growth factor receptor [K04361; EC 2.7.10.1]
141807370: epidermal growth factor receptor [K04361; EC 2.7.10.1]
grb2b (141809805): growth factor receptor-bound protein 2 [K04364]
braf (141810381): B-Raf proto-oncogene serine/threonine-protein kinase [K04365; EC 2.7.11.1]
raf1a (141799213): RAF proto-oncogene serine/threonine-protein kinase [K04366; EC 2.7.11.1]
map2k1 (141796303): mitogen-activated protein kinase kinase 1 [K04368; EC 2.7.12.2]
map2k2a (141788956): mitogen-activated protein kinase kinase 2 [K04369; EC 2.7.12.2]
map2k2b (141804398): mitogen-activated protein kinase kinase 2 [K04369; EC 2.7.12.2]
mapk1 (141790323): mitogen-activated protein kinase 1/3 [K04371; EC 2.7.11.24]
mapk3 (141808973): mitogen-activated protein kinase 1/3 [K04371; EC 2.7.11.24]
tgfbr2b (141800741): TGF-beta receptor type-2 [K04388; EC 2.7.11.30]
141802937: TGF-beta receptor type-2 [K04388; EC 2.7.11.30]
tgfbr2l (141808346): TGF-beta receptor type-2 [K04388; EC 2.7.11.30]
faslg (141789498): tumor necrosis factor ligand superfamily member 6 [K04389]
cd40lg (141793861): tumor necrosis factor ligand superfamily member 6 [K04389]
gadd45ab (141788974): growth arrest and DNA-damage-inducible protein [K04402]
141789583: growth arrest and DNA-damage-inducible protein [K04402]
gadd45ga (141790423): growth arrest and DNA-damage-inducible protein [K04402]
gadd45aa (141804134): growth arrest and DNA-damage-inducible protein [K04402]
141805735: growth arrest and DNA-damage-inducible protein [K04402]
141805736: growth arrest and DNA-damage-inducible protein [K04402]
141806133: growth arrest and DNA-damage-inducible protein [K04402]
141792248: serine/threonine kinase 4 [K04411]
mapk8b (141784769): mitogen-activated protein kinase 8/9/10 (c-Jun N-terminal kinase) [K04440; EC 2.7.11.24]
mapk9 (141793069): mitogen-activated protein kinase 8/9/10 (c-Jun N-terminal kinase) [K04440; EC 2.7.11.24]
mapk8a (141794719): mitogen-activated protein kinase 8/9/10 (c-Jun N-terminal kinase) [K04440; EC 2.7.11.24]
mapk10 (141805197): mitogen-activated protein kinase 8/9/10 (c-Jun N-terminal kinase) [K04440; EC 2.7.11.24]
mapk12a (141796791): p38 MAP kinase [K04441; EC 2.7.11.24]
mapk13 (141799066): p38 MAP kinase [K04441; EC 2.7.11.24]
141799070: p38 MAP kinase [K04441; EC 2.7.11.24]
mapk14a (141799353): p38 MAP kinase [K04441; EC 2.7.11.24]
mapk11 (141810353): p38 MAP kinase [K04441; EC 2.7.11.24]
mapk12b (141810451): p38 MAP kinase [K04441; EC 2.7.11.24]
141791569: RAC serine/threonine-protein kinase [K04456; EC 2.7.11.1]
akt3a (141794677): RAC serine/threonine-protein kinase [K04456; EC 2.7.11.1]
akt2 (141797618): RAC serine/threonine-protein kinase [K04456; EC 2.7.11.1]
akt1 (141806291): RAC serine/threonine-protein kinase [K04456; EC 2.7.11.1]
akt3b (141807132): RAC serine/threonine-protein kinase [K04456; EC 2.7.11.1]
141785362: inhibitor of nuclear factor kappa-B kinase subunit alpha-like [K04467; EC 2.7.11.10]
141795526: inhibitor of nuclear factor kappa-B kinase subunit alpha-like isoform X1 [K04467; EC 2.7.11.10]
nlk2 (141797669): nemo like kinase [K04468; EC 2.7.11.24]
nlk1 (141809696): nemo like kinase [K04468; EC 2.7.11.24]
ep300a (141785109): E1A/CREB-binding protein [K04498; EC 2.3.1.48]
crebbpa (141808043): E1A/CREB-binding protein [K04498; EC 2.3.1.48]
crebbpb (141809112): E1A/CREB-binding protein [K04498; EC 2.3.1.48]
ep300b (141809301): E1A/CREB-binding protein [K04498; EC 2.3.1.48]
141790237: mothers against decapentaplegic homolog 4 [K04501]
141800575: mothers against decapentaplegic homolog 4 [K04501]
smad10a (141802593): mothers against decapentaplegic homolog 4 [K04501]
smad4a (141805297): mothers against decapentaplegic homolog 4 [K04501]
ccnd1 (141788331): G1/S-specific cyclin-D1 [K04503]
141797162: G1/S-specific cyclin-D1 [K04503]
ins (141792005): insulin [K04526]
insb (141793692): insulin [K04526]
insrb (141789230): insulin receptor [K04527; EC 2.7.10.1]
insra (141803936): insulin receptor [K04527; EC 2.7.10.1]
sod2 (141802379): superoxide dismutase, Fe-Mn family [K04564; EC 1.15.1.1]
grm1a (141801606): metabotropic glutamate receptor 1 isoform X1 [K04603]
tgfbr1b (141807212): TGF-beta receptor type-1 [K04674; EC 2.7.11.30]
cdkn2 (141810570): cyclin-dependent kinase inhibitor 2B [K04685]
stat3 (141809116): signal transducer and activator of transcription 3 [K04692]
atm (141797482): serine-protein kinase ATM [K04728; EC 2.7.11.1]
il7r (141805710): interleukin 7 receptor [K05072]
igf1rb (141788322): insulin-like growth factor 1 receptor [K05087; EC 2.7.10.1]
igf1ra (141796115): insulin-like growth factor 1 receptor [K05087; EC 2.7.10.1]
il6 (141803333): interleukin 6 [K05405]
il10 (141792764): interleukin 10 [K05443]
igf1 (141810609): insulin-like growth factor 1 [K05459]
ccnb1 (141805840): G2/mitotic-specific cyclin-B1 [K05868]
pdpk1b (141785414): 3-phosphoinositide dependent protein kinase-1 [K06276; EC 2.7.11.1]
cdkn2d (141808862): cyclin-dependent kinase inhibitor 2D [K06623]
cdkn1bb (141795914): cyclin-dependent kinase inhibitor 1B [K06624]
cdkn1a (141791420): cyclin-dependent kinase inhibitor 1A [K06625]
cdkn1d (141810941): cyclin-dependent kinase inhibitor 1A [K06625]
plk1 (141787203): polo-like kinase 1 [K06631; EC 2.7.11.21]
mdm2 (141810909): E3 ubiquitin-protein ligase Mdm2 [K06643; EC 2.3.2.27]
141785915: insulin receptor substrate 2 [K07187]
irs2b (141808191): insulin receptor substrate 2 [K07187]
irs4b (141811202): insulin receptor substrate 2 [K07187]
141811286: MFS transporter, SP family, solute carrier family 2 (facilitated glucose transporter), member 4 [K07191]
prkaa2 (141788682): 5'-AMP-activated protein kinase, catalytic alpha subunit [K07198; EC 2.7.11.31]
prkaa1 (141805512): 5'-AMP-activated protein kinase, catalytic alpha subunit [K07198; EC 2.7.11.31]
prkab1b (141790643): 5'-AMP-activated protein kinase, regulatory beta subunit [K07199]
prkab2 (141804791): 5'-AMP-activated protein kinase, regulatory beta subunit [K07199]
141805824: 5'-AMP-activated protein kinase, regulatory beta subunit [K07199]
prkag1 (141785005): 5'-AMP-activated protein kinase, regulatory gamma subunit [K07200]
prkag3a (141785918): 5'-AMP-activated protein kinase, regulatory gamma subunit [K07200]
141804001: 5'-AMP-activated protein kinase, regulatory gamma subunit [K07200]
141807280: 5'-AMP-activated protein kinase, regulatory gamma subunit [K07200]
prkag3b (141808499): 5'-AMP-activated protein kinase, regulatory gamma subunit [K07200]
141791706: forkhead box protein O1 [K07201]
foxo1a (141798034): forkhead box protein O1 [K07201]
ikbkb (141789891): inhibitor of nuclear factor kappa-B kinase subunit beta [K07209; EC 2.7.11.10]
stk11 (141804768): serine/threonine-protein kinase 11 [K07298; EC 2.7.11.1]
kras (141796124): GTPase KRas [K07827]
141809809: GTPase KRas [K07827]
atg12 (141800987): ubiquitin-like protein ATG12 [K08336]
141788357: gamma-aminobutyric acid receptor-associated protein-like 2 [K08341]
araf (141790212): A-Raf proto-oncogene serine/threonine-protein kinase [K08845; EC 2.7.11.1]
plk2b (141789963): polo-like kinase 2 [K08861; EC 2.7.11.21]
plk3 (141804435): polo-like kinase 3 [K08862; EC 2.7.11.21]
plk4 (141806137): polo-like kinase 4 [K08863; EC 2.7.11.21]
141795480: forkhead box protein G [K09385]
foxg1a (141806668): forkhead box protein G [K09385]
foxo3b (141802089): forkhead box protein O3 [K09408]
foxo6b (141803567): forkhead box protein O3 [K09408]
foxo3a (141806306): forkhead box protein O3 [K09408]
141790639: cyclin G2 [K10146]
ccng2 (141805307): cyclin G2 [K10146]
ccnd2a (141796773): G1/S-specific cyclin-D2 [K10151]
ccndx (141810045): G1/S-specific cyclin-D2 [K10151]
141810858: G1/S-specific cyclin-D2 [K10151]
fbxo32 (141801403): F-box protein 25/32 [K10305]
fbxo25 (141802127): F-box protein 25/32 [K10305]
rag1 (141796790): V(D)J recombination-activating protein 1 [K10628; EC 2.3.2.27]
rag2 (141796862): recombination-activating protein 2 [K10988]
setd7 (141793388): [histone H3]-lysine4 N-methyltransferase [K11431; EC 2.1.1.364]
prmt1 (141810000): type I protein arginine methyltransferase [K11434; EC 2.1.1.319]
usp7 (141809797): ubiquitin carboxyl-terminal hydrolase 7 [K11838; EC 3.4.19.12]
foxo4 (141793503): forkhead box protein O4 [K12358]
sgk2b (141800701): serum/glucocorticoid-regulated kinase 1 [K13302; EC 2.7.11.1]
sgk1 (141801638): serum/glucocorticoid-regulated kinase 1 [K13302; EC 2.7.11.1]
141802939: serum/glucocorticoid-regulated kinase 1 [K13302; EC 2.7.11.1]
sgk2a (141799437): serum/glucocorticoid-regulated kinase 2 [K13303; EC 2.7.11.1]
sgk3 (141807754): serum/glucocorticoid-regulated kinase 3 [K13304; EC 2.7.11.1]
tgfb1a (141798389): (RefSeq) transforming growth factor, beta 1a [K13375]
tgfb5 (141793467): transforming growth factor beta-2 [K13376]
tgfb2 (141800780): transforming growth factor beta-2 [K13376]
141802447: transforming growth factor beta-3 [K13377]
tgfb3 (141806206): transforming growth factor beta-3 [K13377]
homer2 (141787407): homer [K15010]
141789143: homer [K15010]
homer1b (141789921): homer [K15010]
141804061: homer [K15010]
homer1 (141805945): homer [K15010]
bnip4 (141794933): BCL2/adenovirus E1B 19 kDa protein-interacting protein 3 [K15464]
141805575: BCL2/adenovirus E1B 19 kDa protein-interacting protein 3 [K15464]
bcl6aa (141788535): B-cell lymphoma 6 protein [K15618]
bcl6ab (141803962): B-cell lymphoma 6 protein [K15618]
rbl2 (141796385): retinoblastoma-like protein 2 [K16332]
bcl2l11 (141795142): Bcl-2-like protein 11 [K16341]
141789676: krueppel-like factor 2 [K17845]
klf2b (141804392): krueppel-like factor 2 [K17845]
141801451: forkhead box protein O6 [K17847]
141787884: Arf-GAP with GTPase, ANK repeat and PH domain-containing protein 2 [K17848]
agap2 (141799363): Arf-GAP with GTPase, ANK repeat and PH domain-containing protein 2 [K17848]
ccnb2 (141787502): G2/mitotic-specific cyclin-B2 [K21770]
ccnb3 (141811040): G2/mitotic-specific cyclin-B3 [K21771]
smad3a (141787993): mothers against decapentaplegic homolog 3 [K23605]
smad3b (141796160): mothers against decapentaplegic homolog 3 [K23605]
141787136: protein DEPP1 [K27679]
